MapMan bin: Protein translocation > nucleus > nucleocytoplasmic transport > cargo receptor activities > transport karyopherin (PLANTKAP)
Species: Lupinus albus
Database: MapMan bin assignment (PLAZA 5.0)
Identifier: 23.5.1.2.16
Parent bin: Protein translocation > nucleus > nucleocytoplasmic transport > cargo receptor activities

Genes assigned to this bin (1):
- Lalb_Chr07g0181831
